Organism: Kocuria rhizophila DC2201, genome GCF_000010285.1 (Actinomycetota); 33 of 33 orthologous groups of one pathway present.

- RplA, Ribosomal protein L1 (COG0081): KRH_RS02830 (WP_012397659.1, 236 aa)
- RplB, Ribosomal protein L2 (COG0090): KRH_RS02990 (WP_012397691.1, 279 aa)
- RplC, Ribosomal protein L3 (COG0087): KRH_RS02975 (WP_012397688.1, 218 aa)
- RplD, Ribosomal protein L4 (COG0088): KRH_RS02980 (WP_012397689.1, 206 aa)
- RplE, Ribosomal protein L5 (COG0094): KRH_RS03035 (WP_012397700.1, 189 aa)
- RplF, Ribosomal protein L6P/L9E (COG0097): KRH_RS03045 (WP_012397702.1, 178 aa)
- RplI, Ribosomal protein L9 (COG0359): KRH_RS11530 (WP_012399404.1, 149 aa)
- RplJ, Ribosomal protein L10 (COG0244): KRH_RS02875 (WP_012397668.1, 177 aa)
- RplK, Ribosomal protein L11 (COG0080): KRH_RS02825 (WP_012397658.1, 143 aa)
- RplL, Ribosomal protein L7/L12 (COG0222): KRH_RS02880 (WP_012397669.1, 128 aa)
- RplM, Ribosomal protein L13 (COG0102): KRH_RS03125 (WP_012397718.1, 147 aa)
- RplN, Ribosomal protein L14 (COG0093): KRH_RS03025 (WP_012397698.1, 122 aa)
- RplO, Ribosomal protein L15 (COG0200): KRH_RS03065 (WP_012397706.1, 155 aa)
- RplP, Ribosomal protein L16/L10AE (COG0197): KRH_RS03010 (WP_012397695.1, 138 aa)
- RplQ, Ribosomal protein L17 (COG0203): KRH_RS03115 (WP_012397716.1, 254 aa)
- RplR, Ribosomal protein L18 (COG0256): KRH_RS03050 (WP_012397703.1, 123 aa)
- RplS, Ribosomal protein L19 (COG0335): KRH_RS05180 (WP_012398134.1, 120 aa)
- RplT, Ribosomal protein L20 (COG0292): KRH_RS07705 (WP_012398633.1, 128 aa)
- RplU, Ribosomal protein L21 (COG0261): KRH_RS05505 (WP_012398198.1, 103 aa)
- RplV, Ribosomal protein L22 (COG0091): KRH_RS03000 (WP_012397693.1, 121 aa)
- RplW, Ribosomal protein L23 (COG0089): KRH_RS02985 (WP_012397690.1, 101 aa)
- RplX, Ribosomal protein L24 (COG0198): KRH_RS03030 (WP_012397699.1, 112 aa)
- RplY, Ribosomal protein L25 (general stress protein Ctc) (COG1825): KRH_RS08465 (WP_012398788.1, 211 aa)
- RpmA, Ribosomal protein L27 (COG0211): KRH_RS05510 (WP_012398199.1, 84 aa)
- RpmB, Ribosomal protein L28 (COG0227): KRH_RS01735 (WP_012397434.1, 78 aa)
- RpmC, Ribosomal protein L29 (COG0255): KRH_RS03015 (WP_012397696.1, 98 aa)
- RpmD, Ribosomal protein L30/L7E (COG1841): KRH_RS03060 (WP_012397705.1, 68 aa)
- RpmE, Ribosomal protein L31 (COG0254): KRH_RS06130 (WP_012398317.1, 85 aa)
- RpmF, Ribosomal protein L32 (COG0333): KRH_RS05080 (WP_012398114.1, 67 aa)
- RpmG, Ribosomal protein L33 (COG0267): KRH_RS01740 (WP_012397435.1, 55 aa)
- RpmH, Ribosomal protein L34 (COG0230): KRH_RS11635 (WP_012399425.1, 45 aa)
- RpmI, Ribosomal protein L35 (COG0291): KRH_RS07710 (WP_012398634.1, 65 aa)
- RpmJ, Ribosomal protein L36 (COG0257): KRH_RS03095 (WP_012397712.1, 37 aa), KRH_RS11430 (WP_012399384.1, 40 aa)

Pathway or system: Ribosome 50S subunit.
